Pyridoxal 5'-phosphate biosynthesis in Streptomyces hawaiiensis

Class: Cofactor biosynthesis. Proteins placed by automatic annotation (unreviewed entries).

Member: pyridoxal 5'-phosphate synthase (glutamine hydrolyzing) (EC 4.3.3.6). Genes: pdxS (CEB94_07925, A0A6G5RAY9)
  aldehydo-D-ribose 5-phosphate + D-glyceraldehyde 3-phosphate + L-glutamine = pyridoxal 5'-phosphate + L-glutamate + phosphate + 3 H2O + H(+) [RHEA:31507]
Member: pyridoxal 5'-phosphate synthase (glutamine hydrolyzing) (EC 4.3.3.6); glutaminase (EC 3.5.1.2). Genes: pdxT (CEB94_07920, A0A6G5RAJ6)
  aldehydo-D-ribose 5-phosphate + D-glyceraldehyde 3-phosphate + L-glutamine = pyridoxal 5'-phosphate + L-glutamate + phosphate + 3 H2O + H(+) [RHEA:31507]
  L-glutamine + H2O = L-glutamate + NH4(+) [RHEA:15889]
